A KEGG organism pathway
Organism: Alistipes senegalensis (Prokaryotes > Bacteria > Bacteroidota > Alistipes)
The steps and any description are KEGG's general ones. This genome's genes are matched to them by orthology.
Only part of this genome's gene assignments is listed here.

Reaction sequence 1 (genes listed for only part of it)
1. Malonyl-[acyl-carrier protein] => Malonyl-[acp] methyl ester. Reaction R09543.
2. Malonyl-[acp] methyl ester => 3-Ketoglutaryl-[acp] methyl ester. Malonyl-[acp] methyl ester + Malonyl-[acyl-carrier protein] <=> 3-Ketoglutaryl-[acp] methyl ester + CO2 + Acyl-carrier protein (R10115, EC 2.3.1.179). Catalysed by 3-oxoacyl-[acyl-carrier-protein] synthase II: fabF (NQ519_11065).
3. 3-Ketoglutaryl-[acp] methyl ester => 3-Hydroxyglutaryl-[acp] methyl ester. 3-Ketoglutaryl-[acp] methyl ester + NADPH + H+ <=> 3-Hydroxyglutaryl-[acp] methyl ester + NADP+ (R10116, EC 1.1.1.100). Catalysed by 3-oxoacyl-[acyl-carrier protein] reductase: fabG (NQ519_14825).
4. 3-Hydroxyglutaryl-[acp] methyl ester => Enoylglutaryl-[acp] methyl ester. Reaction R10117.
5. Enoylglutaryl-[acp] methyl ester => Glutaryl-[acp] methyl ester. Enoylglutaryl-[acp] methyl ester + NADPH + H+ <=> Glutaryl-[acp] methyl ester + NADP+ (R10118, EC 1.3.1.10). Catalysed by enoyl-[acyl-carrier protein] reductase I: NQ519_03425.
6. Glutaryl-[acp] methyl ester => 3-Ketopimeloyl-[acp] methyl ester. Glutaryl-[acp] methyl ester + Malonyl-[acyl-carrier protein] <=> 3-Ketopimeloyl-[acp] methyl ester + CO2 + Acyl-carrier protein (R10119, EC 2.3.1.179). Catalysed by 3-oxoacyl-[acyl-carrier-protein] synthase II: fabF.
7. 3-Ketopimeloyl-[acp] methyl ester => 3-Hydroxypimeloyl-[acp] methyl ester. 3-Ketopimeloyl-[acp] methyl ester + NADPH + H+ <=> 3-Hydroxypimeloyl-[acp] methyl ester + NADP+ (R10120, EC 1.1.1.100). Catalysed by 3-oxoacyl-[acyl-carrier protein] reductase: fabG.
8. 3-Hydroxypimeloyl-[acp] methyl ester => Enoylpimeloyl-[acp] methyl ester. Reaction R10121.
9. Enoylpimeloyl-[acp] methyl ester => Pimeloyl-[acyl-carrier protein] methyl ester. Enoylpimeloyl-[acp] methyl ester + NADPH + H+ <=> Pimeloyl-[acyl-carrier protein] methyl ester + NADP+ (R10122, EC 1.3.1.10). Catalysed by enoyl-[acyl-carrier protein] reductase I: NQ519_03425.
10. Pimeloyl-[acyl-carrier protein] methyl ester => Pimeloyl-[acyl-carrier protein]. Reaction R09725.

This pathway is Biotin metabolism - Alistipes senegalensis.
KEGG pathway asen00780
Class: Metabolism > Metabolism of cofactors and vitamins
